superpathway of L-phenylalanine and L-tyrosine biosynthesis

Organism: Capsicum annuum
Source: CannuumCyc enzyme list, placed on PMN pathways by enzyme name (computationally predicted pathway/genome database)

Reactions in order:
[L-phenylalanine biosynthesis II]
1. chorismate => prephenate (EC 5.4.99.5; CHORISMATEMUT-RXN)
   enzyme: chorismate mutase, encoded by CA02g27850, CA04g11350
2. prephenate + L-glutamate <=> L-arogenate + 2-oxoglutarate (EC 2.6.1.79; PREPHENATE-TRANSAMINE-RXN)
   no enzyme is linked to this step in the database
3. H+ + L-arogenate => CO2 + H2O + L-phenylalanine (EC 4.2.1.91; CARBOXYCYCLOHEXADIENYL-DEHYDRATASE-RXN)
   enzyme: arogenate dehydratase, encoded by CA11g14180, CA11g17670, CA06g23200, CA02g18350
[L-tyrosine biosynthesis II]
4. L-arogenate + NADP+ => L-tyrosine + CO2 + NADPH (EC 1.3.1.78; RXN-5682)
   enzyme: arogenate dehydrogenase, encoded by CA10g10650, CA06g06920, CA07g03450, CA07g03470, CA07g03500, CA09g06250
   follows step 2

Genes (12): CA02g27850, CA04g11350, CA11g14180, CA11g17670, CA06g23200, CA02g18350, CA10g10650, CA06g06920, CA07g03450, CA07g03470, CA07g03500, CA09g06250

Identifier: PWY-3481
Pathway class: Amino Acid Biosynthesis
Sub-pathways: L-phenylalanine biosynthesis II; L-tyrosine biosynthesis II
Evidence in the reference record: computational

Summary (from the reference record of this pathway):
The three aromatic amino acids tryptophan, tyrosine, and phenylalanine are all derived from a common precursor chorismate. In tyrosine and phenylalanine biosynthesis, chorismate is first converted to an intermediate prephenate. There are two possible routes to synthesize phenylalanine or tyrosine from the intermediate prephenate: 1) via arogenate by the activity of prephenate aminotransferase, illustrated here, or 2) via phenylpyruvate by the activity of prephenate dehydratase for phenylalanine synthesis, or via hydroxyphenylpyruvate by the activity of prephenate dehydrogenase for tyrosine synthesis. The latter route has been confirmed in many microorganisms including E.coli and yeast. In fact, the two alternative routes have been reported co-exist in microorganisms. However, compiling evidence suggests that many plants may only employ the arogenate route for phenylalanine and tyrosine synthesis. There is so far no sound evidence support the other route in plants.
